Organism: Cannabis sativa

Inferred computationally, by protein orthology, from the curated rice pathway; names of forms and residue numbers follow that pathway's proteins.

Steps in order:

1. Branched-chain amino acid aminotransferase
Equation: 2OG + L-Val -> KIV + L-Glu
Location: cytosol
Catalyst: evm.TU.04.1576, branched-chain-amino-acid:2-oxoglutarate transaminase activity (EC 2.6.1.42)
Where:
  2OG = 2-oxoglutarate(2-)
  L-Val = L-valine zwitterion
  KIV = 3-methyl-2-oxobutanoate
  L-Glu = L-glutamate(1-)
Follows, from another pathway: dihydroxy-acid dehydratase
Next: step 2

2. 3-methyl-2-oxobutanoate hydroxymethyltransferase
Equation: 5,10-methylene-THF + KIV + H2O -> 2-dehydropantoate + THF
Location: cytosol
Catalyst: evm.TU.02.2354, 3-methyl-2-oxobutanoate hydroxymethyltransferase activity (EC 2.1.2.11)
Where:
  5,10-methylene-THF = (6R)-5,10-methylenetetrahydrofolic acid
  2-dehydropantoate = 2-dehydropantoic acid
  THF = (6S)-5,6,7,8-tetrahydrofolate(2-)
Next: step 3

3. 2-dehydropantoate 2-reductase
Equation: 2-dehydropantoate + NADPH + H+ -> L-pantoate + NADP+
Location: cytosol
Catalyst: LOC115705473, 2-dehydropantoate 2-reductase activity (EC 1.1.1.169)
Where:
  L-pantoate = (R)-pantoate

Genes (3): LOC115705473, evm.TU.02.2354, evm.TU.04.1576

Pathway: Pantothenate biosynthesis I
Plant Reactome R-CSC-1119496; GO: pantothenate biosynthetic process (GO:0015940)

Parent pathway: Cofactor biosyntheses